MapMan bin: Cell wall organisation > cell wall proteins > hydroxyproline-rich glycoprotein activities > arabinogalactan-protein activities > Xylogen-type arabinogalactan protein (XYP/XYLP)
Species: Elaeis guineensis
Database: MapMan bin assignment (PLAZA 5.0)
Identifier: 21.4.1.1.4
Parent bin: Cell wall organisation > cell wall proteins > hydroxyproline-rich glycoprotein activities > arabinogalactan-protein activities

Genes assigned to this bin (14):
p5.00_sc00015_p0116, p5.00_sc00095_p0035, p5.00_sc00027_p0130, p5.00_sc00104_p0029, p5.00_sc00095_p0033, p5.00_sc00054_p0045, p5.00_sc00490_p0001, p5.00_sc15019_p0001, p5.00_sc00095_p0039, p5.00_sc00095_p0034, p5.00_sc00027_p0129, p5.00_sc00291_p0002, p5.00_sc00054_p0046, p5.00_sc00151_p0066
